AGORA2 Eubacterium saphenum ATCC 49989: Pyrimidine synthesis
Organism: Eubacterium saphenum ATCC 49989
5 reactions and 6 genes.

- GTP + Thymidine → dTMP + GDP + H+ in the cytosol. thymidine kinase GTPThymidine (EC 2.7.1.21), no gene assigned.
- ATP + Uridine → ADP + H+ + UMP in the cytosol. Uridine Kinase (ATP:Uridine) (EC 2.7.1.213, 2.7.1.48), encoded by g.2572.peg.729.
- GTP + Uridine → GDP + H+ + UMP in the cytosol. uridine kinase (GTP:Uridine) (EC 2.7.1.48), encoded by g.2572.peg.729.
- ITP(3-) + Uridine → H+ + IDP(3-) + UMP in the cytosol. uridine kinase (ITP:Uridine) (EC 2.7.1.48), encoded by g.2572.peg.729.
- alpha-D-Ribose 5-phosphate + uracil ⇌ H2O + Pseudouridine 5-phosphate in the cytosol. yUMP synthetase (EC 4.2.1.70), encoded by (g.2572.peg.914 and g.2572.peg.908) or (g.2572.peg.898 and g.2572.peg.551 and g.2572.peg.391 and unknown genes.